Nucleotide Salvage Pathway in Streptococcus varani FF10
Subsystem of EMBL GEMs Streptococcus varani FF10, a genome-scale metabolic model of Streptococcus varani FF10. It holds 86 reactions and 38 genes.
The model file names no subsystems; reactions are grouped by the subsystem or pathway that their identifiers have in BiGG, VMH, KEGG or MetaCyc, so a group may be only a fragment of its pathway.

reaction | equation | compartment | EC | gene rule | PMID
2',3'-cyclic-nucleotide phosphodiesterase (UMP) (periplasm) | 2',3'-Cyclic UMP + H2O -> 3'-UMP + H+ | periplasm | 3.1.4.16 | WP_093650059.1 | -
3'-nucleotidase (UMP) (periplasm) | 3'-UMP + H2O -> Phosphate + Uridine | periplasm | 3.1.3.6 | WP_093650059.1 | -
2',3'-cyclic-nucleotide phosphodiesterase (CMP) (periplasm) | 2',3'-Cyclic CMP + H2O -> 3'-cmp + H+ | periplasm | 3.1.4.16 | WP_093650059.1 | -
3'-nucleotidase (CMP) (periplasm) | 3'-cmp + H2O -> Cytidine + Phosphate | periplasm | 3.1.3.6 | WP_093650059.1 | -
2',3'-cyclic-nucleotide phosphodiesterase (AMP) (periplasm) | 2',3'-Cyclic AMP + H2O -> 3'-AMP + H+ | periplasm | 3.1.4.16 | WP_093650059.1 | -
3'-nucleotidase (AMP) (periplasm) | 3'-AMP + H2O -> Adenosine + Phosphate | periplasm | 3.1.3.6 | WP_093650059.1 | -
2',3'-cyclic-nucleotide phosphodiesterase (GMP) (periplasm) | 2',3'-Cyclic GMP + H2O -> 3'-GMP + H+ | periplasm | 3.1.4.16 | WP_093650059.1 | -
3'-nucleotidase (GMP) (periplasm) | 3'-GMP + H2O -> Guanosine + Phosphate | periplasm | 3.1.3.6 | WP_093650059.1 | -
Adenylate kinase | AMP + ATP <-> 2 ADP | cytosol | 2.7.4.3 | WP_093651588.1 | -
ATP amine hydrolysis (spontaneous) | ATP + H+ + H2O -> ITP + Ammonium | cytosol | 3.5.4.18 | none (spontaneous) | -
Nucleoside-triphosphatase (ITP) | H2O + ITP -> H+ + IDP + Phosphate | cytosol | 3.6.1.5 | WP_093649390.1 | -
Nucleoside triphosphate pyrophosphorylase (itp) | H2O + ITP -> H+ + IMP + Diphosphate | cytosol | 3.6.1.8 | WP_093650001.1 | -
Cytosine deaminase | Cytosine + H+ + H2O -> Ammonium + Uracil | cytosol | 3.5.4.1 | WP_093649557.1 | -
Deoxyuridine phosphorylase | Deoxyuridine + Phosphate <-> 2-Deoxy-D-ribose 1-phosphate + Uracil | cytosol | 2.4.2.4 | WP_093651004.1 or WP_093651060.1 or WP_093651395.1 | -
Purine-nucleoside phosphorylase (Deoxyadenosine) | Deoxyadenosine + Phosphate <-> 2-Deoxy-D-ribose 1-phosphate + Adenine | cytosol | 2.4.2.1 | WP_093651060.1 or WP_093651395.1 | -
Purine-nucleoside phosphorylase (Deoxyguanosine) | Deoxyguanosine + Phosphate <-> 2-Deoxy-D-ribose 1-phosphate + Guanine | cytosol | 2.4.2.4 | WP_093651060.1 or WP_093651395.1 | -
Purine-nucleoside phosphorylase (Deoxyinosine) | Deoxyinosine + Phosphate <-> 2-Deoxy-D-ribose 1-phosphate + Hypoxanthine | cytosol | 2.4.2.4 | WP_093651060.1 or WP_093651395.1 | -
Thymidine phosphorylase | Phosphate + Thymidine <-> 2-Deoxy-D-ribose 1-phosphate + Thymine | cytosol | 2.4.2.4 | WP_093651004.1 | -
Hypoxanthine phosphoribosyltransferase (Hypoxanthine) | Hypoxanthine + 5-Phospho-alpha-D-ribose 1-diphosphate -> IMP + Diphosphate | cytosol | 2.4.2.8 | WP_093650035.1 | -
Purine-nucleoside phosphorylase (Inosine) | Inosine + Phosphate <-> Hypoxanthine + Alpha-D-Ribose 1-phosphate | cytosol | 2.4.2.15 | WP_093651060.1 or WP_093651395.1 | -
Purine-nucleoside phosphorylase (Adenosine) | Adenosine + Phosphate <-> Adenine + Alpha-D-Ribose 1-phosphate | cytosol | 2.4.2.1 | WP_093651060.1 or WP_093651395.1 | -
Adenine phosphoribosyltransferase | Adenine + 5-Phospho-alpha-D-ribose 1-diphosphate -> AMP + Diphosphate | cytosol | 2.4.2.8 | WP_093649384.1 or WP_093650685.1 | -
Purine-nucleoside phosphorylase (Guanosine) | Guanosine + Phosphate <-> Guanine + Alpha-D-Ribose 1-phosphate | cytosol | 2.4.2.15 | WP_093651060.1 or WP_093651395.1 | -
Guanine phosphoribosyltransferase | Guanine + 5-Phospho-alpha-D-ribose 1-diphosphate -> GMP + Diphosphate | cytosol | 2.4.2.8 | WP_093649384.1 or WP_093650035.1 or WP_093650685.1 | -
Guanylate kinase (GMP:ATP) | ATP + GMP <-> ADP + GDP | cytosol | 2.7.4.8 | WP_093650914.1 | -
5'-nucleotidase (GMP) | GMP + H2O -> Guanosine + Phosphate | cytosol | 3.1.3.5 | WP_093650059.1 | -
Purine-nucleoside phosphorylase (Xanthosine) | Phosphate + Xanthosine <-> Alpha-D-Ribose 1-phosphate + Xanthine | cytosol | 2.4.2.1 | WP_093651060.1 or WP_093651395.1 | -
Pyrimidine-nucleoside phosphorylase (uracil) | Phosphate + Uridine <-> Alpha-D-Ribose 1-phosphate + Uracil | cytosol | 2.4.2.3 | WP_093651004.1 | -
Uracil phosphoribosyltransferase | 5-Phospho-alpha-D-ribose 1-diphosphate + Uracil -> Diphosphate + UMP | cytosol | 2.4.2.9 | WP_093650131.1 or WP_093650375.1 | -
5'-nucleotidase (UMP) | H2O + UMP -> Phosphate + Uridine | cytosol | 3.1.3.5 | WP_093650059.1 or WP_093650250.1 or WP_093651405.1 | -
Uridine kinase  ATPUridine | ATP + Uridine -> ADP + H+ + UMP | cytosol | 2.7.1.48 | WP_093650924.1 or WP_093651223.1 | -
UMP kinase | ATP + UMP <-> ADP + UDP | cytosol | 2.7.4.4 | WP_093650662.1 or WP_093651261.1 | -
Uridine kinase (GTP:Uridine) | GTP + Uridine -> GDP + H+ + UMP | cytosol | 2.7.1.48 | WP_093650924.1 or WP_093651223.1 | -
Xanthine phosphoribosyltransferase | 5-Phospho-alpha-D-ribose 1-diphosphate + Xanthine -> Diphosphate + Xanthosine 5'-phosphate | cytosol | 2.4.2.8 | WP_093649384.1 or WP_093650056.1 | -
5'-nucleotidase (XMP) | H2O + Xanthosine 5'-phosphate -> Phosphate + Xanthosine | cytosol | 3.1.3.5 | WP_093650059.1 | -
Cytidylate kinase (CMP) | ATP + CMP <-> ADP + CDP | cytosol | 2.7.4.25 | WP_093650662.1 | -
Nucleoside-diphosphate kinase (ATP:CDP) | ATP + CDP <-> ADP + CTP | cytosol | 2.7.4.6 | WP_093650267.1 | -
Nucleoside-triphosphatase (CTP) | CTP + H2O -> CDP + H+ + Phosphate | cytosol | 3.6.1.5 | WP_093649390.1 | -
Ribonucleoside-diphosphate reductase (CDP) | CDP + Reduced thioredoxin -> DCDP + H2O + Oxidized thioredoxin | cytosol | 1.17.4.1 | WP_093650537.1 and WP_093650538.1 | -
Cytidylate kinase (dCMP) | ATP + DCMP <-> ADP + DCDP | cytosol | 2.7.4.25 | WP_093650662.1 | -
Nucleoside-diphosphate kinase (ATP:dCDP) | ATP + DCDP <-> ADP + DCTP | cytosol | 2.7.4.6 | WP_093650267.1 | -
Nucleoside triphosphate pyrophosphorylase (dctp) | DCTP + H2O -> DCMP + H+ + Diphosphate | cytosol | 3.6.1.65 | WP_093649654.1 or WP_093650842.1 | -
5'-nucleotidase (dCMP) | DCMP + H2O -> Deoxycytidine + Phosphate | cytosol | 3.1.3.89 | WP_093650059.1 | -
Deoxycytidine deaminase | Deoxycytidine + H+ + H2O -> Deoxyuridine + Ammonium | cytosol | 3.5.4.5 | WP_093651002.1 | -
Deoxyuridine kinase (ATP:Deoxyuridine) | ATP + Deoxyuridine -> ADP + DUMP + H+ | cytosol | 2.7.1.21 | WP_093650062.1 | -
5'-nucleotidase (dUMP) | DUMP + H2O -> Deoxyuridine + Phosphate | cytosol | 3.1.3.89 | WP_093650059.1 or WP_093650250.1 or WP_093651405.1 | -
Thymidylate synthase | DUMP + 5,10-Methylenetetrahydrofolate -> 7,8-Dihydrofolate + DTMP | cytosol | 2.1.1.45 | WP_093650108.1 | -
DTMP kinase | ATP + DTMP <-> ADP + DTDP | cytosol | 2.7.4.9 | WP_093650353.1 | -
Nucleoside-diphosphate kinase (ATP:dTDP) | ATP + DTDP <-> ADP + DTTP | cytosol | 2.7.4.6 | WP_093650267.1 | -
Nucleoside triphosphate pyrophosphorylase (dttp) | DTTP + H2O -> DTMP + H+ + Diphosphate | cytosol | 3.6.1.19 | WP_093649654.1 | -
5'-nucleotidase (dTMP) | DTMP + H2O -> Phosphate + Thymidine | cytosol | 3.1.3.89 | WP_093650059.1 or WP_093650250.1 or WP_093651405.1 | -
Thymidine kinase (ATP:thymidine) | ATP + Thymidine -> ADP + DTMP + H+ | cytosol | 2.7.1.21 | WP_093650062.1 | -
Uridylate kinase (dUMP) | ATP + DUMP <-> ADP + DUDP | cytosol | 2.7.4.9 | WP_093650353.1 or WP_093650662.1 or WP_093651261.1 | -
Nucleoside-diphosphate kinase (ATP:dUDP) | ATP + DUDP <-> ADP + DUTP | cytosol | 2.7.4.6 | WP_093650267.1 | -
DUTP diphosphatase | DUTP + H2O -> DUMP + H+ + Diphosphate | cytosol | 3.6.1.23 | WP_093649445.1 or WP_093649654.1 | -
Nucleoside triphosphate pyrophosphorylase (ctp) | CTP + H2O -> CMP + H+ + Diphosphate | cytosol | 3.6.1.8 | WP_093650842.1 | -
Ribonucleoside triphosphate reductase  CTP | CTP + Reduced thioredoxin -> DCTP + H2O + Oxidized thioredoxin | cytosol | 1.17.4.2 | WP_093649589.1 or WP_093651565.1 | -
GTP amine hydrolysis (spontaneous) | GTP + H+ + H2O -> Ammonium + XTP | cytosol | - | none (spontaneous) | -
Nucleoside triphosphate pyrophosphorylase (xtp) | H2O + XTP -> H+ + Diphosphate + Xanthosine 5'-phosphate | cytosol | 3.6.1.66 | WP_093650001.1 | -
Nucleoside-diphosphate kinase (ATP:GDP) | ATP + GDP <-> ADP + GTP | cytosol | 2.7.4.6 | WP_093650267.1 | -
Nucleoside-diphosphate kinase (ATP:UDP) | ATP + UDP <-> ADP + UTP | cytosol | 2.7.4.6 | WP_093650267.1 | -
Ribonucleoside triphosphate reductase  UTP | Reduced thioredoxin + UTP -> DUTP + H2O + Oxidized thioredoxin | cytosol | 1.17.4.2 | WP_093649589.1 or WP_093651565.1 | -
Nicotinate-nucleotide adenylyltransferase | ATP + H+ + Nicotinate D-ribonucleotide <-> Deamino-NAD+ + Diphosphate | cytosol | 2.7.7.18 | WP_093651359.1 | -
5'-nucleotidase (UMP) | H2O + UMP -> Phosphate + Uridine | periplasm | 3.1.3.5 | WP_093651567.1 | -
5'-nucleotidase (CMP) | CMP + H2O -> Cytidine + Phosphate | cytosol | 3.1.3.91 | WP_093650059.1 | -
Cytidine deaminase | Cytidine + H+ + H2O -> Ammonium + Uridine | cytosol | 3.5.4.5 | WP_093651002.1 | -
ATP:cytidine 5'-phosphotransferase | ATP + Cytidine -> ADP + CMP + H+ | cytosol | 2.7.1.48 | WP_093650924.1 or WP_093651223.1 | -
Cytidine kinase (GTP) | Cytidine + GTP -> CMP + GDP + H+ | cytosol | 2.7.1.48 | WP_093650924.1 or WP_093651223.1 | -
5'-nucleotidase (AMP) | AMP + H2O -> Adenosine + Phosphate | cytosol | 3.1.3.5 | WP_093650059.1 | -
Adenosine kinase | Adenosine + ATP -> ADP + AMP + H+ | cytosol | 2.7.1.74 | WP_093649415.1 | -
Nucleoside-triphosphatase (GTP) | GTP + H2O -> GDP + H+ + Phosphate | cytosol | 3.6.5.6 | WP_093649390.1 | -
Nucleoside triphosphate pyrophosphorylase (gtp) | GTP + H2O -> GMP + H+ + Diphosphate | cytosol | 3.6.1.8 | WP_093650842.1 | -
Ribonucleoside-diphosphate reductase (GDP) | GDP + Reduced thioredoxin -> DGDP + H2O + Oxidized thioredoxin | cytosol | 1.17.4.1 | WP_093650537.1 and WP_093650538.1 | -
Deoxyguanylate kinase (dGMP:ATP) | ATP + DGMP <-> ADP + DGDP | cytosol | 2.7.4.8 | WP_093650914.1 | -
Nucleoside-diphosphate kinase (ATP:dGDP) | ATP + DGDP <-> ADP + DGTP | cytosol | 2.7.4.6 | WP_093650267.1 | -
Nucleoside triphosphate pyrophosphorylase (dgtp) | DGTP + H2O -> DGMP + H+ + Diphosphate | cytosol | 3.6.1.19 | WP_093650842.1 | -
5'-nucleotidase (dGMP) | DGMP + H2O -> Deoxyguanosine + Phosphate | cytosol | 3.1.3.89 | WP_093650059.1 | -
Ribonucleoside triphosphate reductase  ATP | ATP + Reduced thioredoxin -> DATP + H2O + Oxidized thioredoxin | cytosol | 1.17.4.2 | WP_093649589.1 or WP_093651565.1 | -
DATP amine hydrolysis (spontaneous) | DATP + H+ + H2O -> DITP + Ammonium | cytosol | - | none (spontaneous) | -
Nucleoside triphosphate pyrophosphorylase (ditp) | DITP + H2O -> DIMP + H+ + Diphosphate | cytosol | 3.6.1.66 | WP_093650001.1 | -
5'-nucleotidase (dIMP) | DIMP + H2O -> Deoxyinosine + Phosphate | cytosol | - | - | -
Nucleoside-diphosphate kinase (ATP:dADP) | ATP + DADP <-> ADP + DATP | cytosol | 2.7.4.6 | WP_093650267.1 | -
Nucleoside triphosphate pyrophosphorylase (datp) | DATP + H2O -> DAMP + H+ + Diphosphate | cytosol | 3.6.1.19 | WP_093650155.1 | -
Deoxyadenylate kinase | ATP + DAMP <-> ADP + DADP | cytosol | 2.7.4.3 | WP_093650113.1 or WP_093651588.1 | -
5'-nucleotidase (dAMP) | DAMP + H2O -> Deoxyadenosine + Phosphate | cytosol | 3.1.3.89 | WP_093650059.1 | -
Ribonucleoside triphosphate reductase  GTP | GTP + Reduced thioredoxin -> DGTP + H2O + Oxidized thioredoxin | cytosol | 1.17.4.2 | WP_093649589.1 or WP_093651565.1 | -